# Amino sugar and nucleotide sugar metabolism - Filifactor alocis
KEGG pathway faa00520
Organism: Filifactor alocis (Prokaryotes > Bacteria > Clostridia > Filifactor)
Genes are placed on KEGG's reference pathway by orthology. The organism may not use every step.
Class: Metabolism > Glycan biosynthesis and metabolism

UDP-MurNAc biosynthesis, Fru-6P => UDP-MurNAc (module M00995, complete in this genome):
1. D-Fructose 6-phosphate => D-Glucosamine 6-phosphate. L-Glutamine + D-Fructose 6-phosphate <=> L-Glutamate + D-Glucosamine 6-phosphate (R00768, EC 2.6.1.16). Catalysed by glutamine---fructose-6-phosphate transaminase (isomerizing): glmS (HMPREF0389_01229).
2. D-Glucosamine 6-phosphate <=> alpha-D-Glucosamine 1-phosphate. alpha-D-Glucosamine 1-phosphate <=> D-Glucosamine 6-phosphate (R02060, EC 5.4.2.10). Catalysed by phosphoglucosamine mutase: glmM (HMPREF0389_00368).
3. alpha-D-Glucosamine 1-phosphate => N-Acetyl-alpha-D-glucosamine 1-phosphate. Acetyl-CoA + alpha-D-Glucosamine 1-phosphate <=> CoA + N-Acetyl-alpha-D-glucosamine 1-phosphate (R05332, EC 2.3.1.157). Catalysed by bifunctional UDP-N-acetylglucosamine pyrophosphorylase / glucosamine-1-phosphate N-acetyltransferase: glmU (HMPREF0389_00577).
4. N-Acetyl-alpha-D-glucosamine 1-phosphate => UDP-N-acetyl-alpha-D-glucosamine. UTP + N-Acetyl-alpha-D-glucosamine 1-phosphate <=> Diphosphate + UDP-N-acetyl-alpha-D-glucosamine (R00416, EC 2.7.7.23). Catalysed by bifunctional UDP-N-acetylglucosamine pyrophosphorylase / glucosamine-1-phosphate N-acetyltransferase: glmU.
5. UDP-N-acetyl-alpha-D-glucosamine => UDP-N-acetyl-3-(1-carboxyvinyl)-D-glucosamine. Phosphoenolpyruvate + UDP-N-acetyl-alpha-D-glucosamine <=> UDP-N-acetyl-3-(1-carboxyvinyl)-D-glucosamine + Orthophosphate (R00660, EC 2.5.1.7). Catalysed by UDP-N-acetylglucosamine 1-carboxyvinyltransferase: murA (HMPREF0389_00075).
6. UDP-N-acetyl-3-(1-carboxyvinyl)-D-glucosamine => UDP-N-acetylmuramate. UDP-N-acetylmuramate + NAD+ <=> UDP-N-acetyl-3-(1-carboxyvinyl)-D-glucosamine + NADH + H+ (R03191, EC 1.3.1.98). Catalysed by UDP-N-acetylmuramate dehydrogenase: murB (HMPREF0389_01258). Alternatively: UDP-N-acetylmuramate + NADP+ <=> UDP-N-acetyl-3-(1-carboxyvinyl)-D-glucosamine + NADPH + H+ (R03192, EC 1.3.1.98). Catalysed by UDP-N-acetylmuramate dehydrogenase: murB.

Further reactions:
- alpha-D-Glucose 6-phosphate <=> D-Glucose 1-phosphate. D-Glucose 1-phosphate <=> alpha-D-Glucose 6-phosphate (R00959, EC 5.4.2.2). Catalysed by phosphoglucomutase: HMPREF0389_00891.
- UDP-N-acetyl-alpha-D-glucosamine <=> UDP-N-acetyl-D-mannosamine (R00420, EC 5.1.3.14). Catalysed by UDP-N-acetylglucosamine 2-epimerase (non-hydrolysing): HMPREF0389_01507.

Compounds on the reference map, across all species:
UDP-glucose; D-Glucose; UDP-N-acetyl-alpha-D-glucosamine; UDP-alpha-D-galactose; D-Fructose 6-phosphate; D-Fructose; GDP-mannose; D-Glucose 1-phosphate; N-Acetyl-D-glucosamine; D-Mannose; UDP-glucuronate; D-Xylose; UDP-D-xylose; D-Glucuronate; UDP-N-acetyl-D-galactosamine; D-Arabinose; L-Arabinose; alpha-D-Glucose; D-Mannose 6-phosphate; GDP-L-fucose; D-Glucosamine; D-Galacturonate; D-Glucosamine 6-phosphate; N-Acetyl-D-glucosamine 6-phosphate; GDP-glucose; alpha-D-Galactose 1-phosphate; Chitin; ADP-glucose; CDP-glucose; UDP-D-galacturonate; D-Mannose 1-phosphate; N-Acetyl-D-mannosamine; alpha-D-Glucose 6-phosphate; Pectin; Chitosan; dTDP-glucose; UDP-L-arabinose; GDP-D-mannuronate; alpha-D-Galactose; L-Fucose; UDP-N-acetylmuramate; N-Acetyl-D-galactosamine; UDP-N-acetyl-D-mannosamine; UDP-apiose; Chitobiose; D-Galactosamine; GDP-L-galactose; 1,4-beta-D-Xylan; Arabinan; N-Acetylmuramate; L-Fucose 1-phosphate; UDP-alpha-D-galactofuranose; alpha-D-Xylose 1-phosphate; beta-L-Arabinose 1-phosphate; 1-Phospho-alpha-D-galacturonate; N-Acetyl-D-mannosamine 6-phosphate; N-Acetyl-alpha-D-glucosamine 1-phosphate; UDP-N-acetyl-3-(1-carboxyvinyl)-D-glucosamine; D-Glucuronate 1-phosphate; D-Glucosaminide; alpha-D-Glucosamine 1-phosphate; N-Acetyl-D-galactosamine 6-phosphate; D-Galactosamine 6-phosphate; UDP-6-sulfoquinovose; GDP-L-gulose; alpha-D-Arabinopyranose 1-phosphate; N-Acetylmuramic acid 6-phosphate; GDP-D-arabinopyranose; N-Acetyl-alpha-D-galactosamine 1-phosphate; UDP-L-arabinofuranose; 1,6-Anhydro-N-acetyl-beta-muramate; N-Acetylmuramic acid alpha-1-phosphate; alpha-D-Galactosamine 1-phosphate

Modules complete in this genome:
- UDP-GlcNAc biosynthesis, prokaryotes, Fru-6P => UDP-GlcNAc (M00909)
- UDP-MurNAc biosynthesis, Fru-6P => UDP-MurNAc (M00995)

Related pathways:
- Glycolysis / Gluconeogenesis; Fructose and mannose metabolism; Galactose metabolism; Biosynthesis of various nucleotide sugars; Peptidoglycan biosynthesis
